Ubiquinone biosynthesis in Serpula lacrymans var. lacrymans S7.3

Class: Cofactor biosynthesis. Proteins placed by automatic annotation (unreviewed entries).

Member: 2-methoxy-6-polyprenyl-1,4-benzoquinol methylase (EC 2.1.1.201). Genes: COQ5 (SERLA73DRAFT_117746, F8QHT2)
  a 2-methoxy-6-(all-trans-polyprenyl)benzene-1,4-diol + S-adenosyl-L-methionine = a 5-methoxy-2-methyl-3-(all-trans-polyprenyl)benzene-1,4-diol + S-adenosyl-L-homocysteine + H(+) [RHEA:28286]
Member: 3-demethylubiquinol 3-O-methyltransferase (EC 2.1.1.64); polyprenyldihydroxybenzoate methyltransferase (EC 2.1.1.114). Genes: COQ3 (SERLA73DRAFT_184951, F8Q3T5)
  a 3-demethylubiquinol + S-adenosyl-L-methionine = a ubiquinol + S-adenosyl-L-homocysteine + H(+) [RHEA:44380]
  a 3-demethylubiquinone + S-adenosyl-L-methionine = a ubiquinone + S-adenosyl-L-homocysteine [RHEA:81215]
  a 3,4-dihydroxy-5-(all-trans-polyprenyl)benzoate + S-adenosyl-L-methionine = a 4-hydroxy-3-methoxy-5-(all-trans-polyprenyl)benzoate + S-adenosyl-L-homocysteine + H(+) [RHEA:44452]
Member: 4-hydroxybenzoate polyprenyltransferase (EC 2.5.1.39). Genes: SERLA73DRAFT_79174 (F8QFI5), SERLA73DRAFT_190552 (F8QFU2)
  an all-trans-polyprenyl diphosphate + 4-hydroxybenzoate = a 4-hydroxy-3-(all-trans-polyprenyl)benzoate + diphosphate [RHEA:44504]
Member: 3-demethoxyubiquinol 3-hydroxylase (EC 1.14.99.60). Genes: COQ7 (SERLA73DRAFT_94299, F8Q6I5)
  a 5-methoxy-2-methyl-3-(all-trans-polyprenyl)benzene-1,4-diol + AH2 + O2 = a 3-demethylubiquinol + A + H2O [RHEA:50908]
Member: 4-hydroxy-3-methoxy-5-polyprenylbenzoate decarboxylase (EC 4.1.1.130). Genes: COQ4 (SERLA73DRAFT_191268, F8QH65)
  a 4-hydroxy-3-methoxy-5-(all-trans-polyprenyl)benzoate + H(+) = a 2-methoxy-6-(all-trans-polyprenyl)phenol + CO2 [RHEA:81179]
